Organism: Sutterella parvirubra YIT 11816
Category: Metabolite Pathway / Metabolic
Propagated by homology from SMP0002085

## Proteins
Aldehyde dehydrogenase B; Inosine-5'-monophosphate dehydrogenase; Pyruvate dehydrogenase

## Genes in the diagram
HMPREF9440_01526, guaB

## Compounds and other labels in the diagram
(S)-lactaldehyde; Hydrogen Ion; L-Lactic acid; NAD; NADH; oxidized electron acceptor; Pyruvic acid; reduced electron acceptor; Rhamnose; Water

## Description
(S)-lactaldehyde is derived from degradation of L-fucose and rhamnose. (S)-lactaldehyde is converted to lactic acid by lactaldehyde dehydrogenase with NAD as cofactor. L-lactate dehydrogenase dehydrogenates lactic acid to pyruvic acid for the pathway of glycolysis and pyruvate dehydrogenase.

Pathway: L-Lactaldehyde Degradation (Aerobic) (SMP0359963)